Phosphatidylethanolamine biosynthesis in Ureibacillus endophyticus

Class: Phospholipid metabolism. Proteins placed by automatic annotation (unreviewed entries).

Other members. Genes: D8M03_03830 (A0A494Z963)
